Organism: Homo sapiens

Components:
1. NKAP (NF-kappa-B-activating protein, UniProt Q8N5F7)
2. ZCCHC17 (Zinc finger CCHC domain-containing protein 17, UniProt Q9NP64)

hu.MAP: huMAP3_00093.1
Evidence: machine learning method evidence used in automatic assertion (ECO:0008004)

Complex: Predicted complex NKAP-ZCCHC17
Complex Portal accession: CPX-14572